MapMan bin: RNA processing > pre-mRNA splicing > U2-type-intron-specific major spliceosome > U2 small nuclear ribonucleoprotein particle (snRNP) > splicing factor 3A complex > component SF3A3
Species: Prasinoderma coloniale
Database: MapMan bin assignment (PLAZA 5.0)
Identifier: 16.2.1.2.3.3
Parent bin: RNA processing > pre-mRNA splicing > U2-type-intron-specific major spliceosome > U2 small nuclear ribonucleoprotein particle (snRNP) > splicing factor 3A complex

Genes assigned to this bin (1):
- PRCOL_00004948
